Organism: Ananas comosus
Source: MapMan bin assignment (PLAZA 5.0)

Subgroup 1 (1):
- LOC109712412 (UDP-glucose:2-hydroxyflavanone C-glucosyltransferase-like)

MapMan bin: Protein modification > glycosylation > C-linked glycosylation
Identifier: 18.1.3
Parent bin: Protein modification > glycosylation
Child terms with annotated genes: Protein modification > glycosylation > C-linked glycosylation > C-glucosyltransferase (CGT) (1)
